# Secondary metabolism > phenolics > flavonoid biosynthesis > flavonol glycosides > flavonol-3-O-rhamnosyltransferase

Organism: Carica papaya
Source: MapMan bin assignment (PLAZA 5.0)

Genes assigned to this bin (1):
- Cpa.g.sc95.70

Identifier: 9.2.2.7.2
Parent bin: Secondary metabolism > phenolics > flavonoid biosynthesis > flavonol glycosides
